A KEGG organism pathway
Organism: Lachnospiraceae bacterium KM106-2 (Prokaryotes > Bacteria > Clostridia > unclassified Lachnospiraceae)
Projected from a reference pathway through KEGG orthologs, so not all of it need apply to this organism.

Reactions
- L-Aspartate => 4-Phospho-L-aspartate. ATP + L-Aspartate <=> ADP + 4-Phospho-L-aspartate (R00480, EC 2.7.2.4). Catalysed by aspartate kinase: lbkm_3079.
- Pyruvate + L-Aspartate 4-semialdehyde => (2S,4S)-4-Hydroxy-2,3,4,5-tetrahydrodipicolinate. L-Aspartate 4-semialdehyde + Pyruvate <=> (2S,4S)-4-Hydroxy-2,3,4,5-tetrahydrodipicolinate + H2O (R10147, EC 4.3.3.7). Catalysed by 4-hydroxy-tetrahydrodipicolinate synthase: lbkm_2805.
- (2S,4S)-4-Hydroxy-2,3,4,5-tetrahydrodipicolinate => 2,3,4,5-Tetrahydrodipicolinate. 2,3,4,5-Tetrahydrodipicolinate + NAD+ + H2O <=> (2S,4S)-4-Hydroxy-2,3,4,5-tetrahydrodipicolinate + NADH + H+ (R04198, EC 1.17.1.8). Catalysed by 4-hydroxy-tetrahydrodipicolinate reductase: lbkm_2804.
- (2S,4S)-4-Hydroxy-2,3,4,5-tetrahydrodipicolinate => 2,3,4,5-Tetrahydrodipicolinate. 2,3,4,5-Tetrahydrodipicolinate + NADP+ + H2O <=> (2S,4S)-4-Hydroxy-2,3,4,5-tetrahydrodipicolinate + NADPH + H+ (R04199, EC 1.17.1.8). Catalysed by 4-hydroxy-tetrahydrodipicolinate reductase: lbkm_2804.

Other genes on the map
- lbkm_2998: aspartate-semialdehyde dehydrogenase [K00133; EC 1.2.1.11]

The pathway described above: Monobactam biosynthesis - Lachnospiraceae bacterium KM106-2
KEGG pathway lbx00261
Class: Metabolism > Biosynthesis of other secondary metabolites
